A KEGG organism pathway
Organism: Bidens hawaiensis (Eukaryotes > Plants > Eudicots > Daisy family)
Genes are placed on KEGG's reference pathway by orthology. The organism may not use every step.
Only part of this genome's gene assignments is listed here.

[Reactions]
- Hydroxymethylbilane => Uroporphyrinogen III. Hydroxymethylbilane <=> Uroporphyrinogen III + H2O (R03165, EC 4.2.1.75). Catalysed by uroporphyrinogen-III synthase: 143560097.
- Pheophorbide a => Red chlorophyll catabolite. Pheophorbide a + 2 Reduced ferredoxin + 2 H+ + Oxygen <=> Red chlorophyll catabolite + 2 Oxidized ferredoxin (R08921, EC 1.14.15.17). Catalysed by pheophorbide a oxygenase: 143577653.
- Divinyl chlorophyllide a => Chlorophyllide. Divinyl chlorophyllide a + NADPH + H+ <=> Chlorophyllide + NADP+ (R06272, EC 1.3.1.75). Catalysed by divinyl chlorophyllide a 8-vinyl-reductase: 143555262.
- Divinylprotochlorophyllide => Protochlorophyllide. Divinylprotochlorophyllide + NADPH + H+ <=> Protochlorophyllide + NADP+ (R06896, EC 1.3.1.75). Catalysed by divinyl chlorophyllide a 8-vinyl-reductase: 143555262.

Name of this pathway: Porphyrin metabolism - Bidens hawaiensis
KEGG pathway bhw00860
Class: Metabolism > Metabolism of cofactors and vitamins

[Modules complete in this genome]
- Heme biosynthesis, plants and bacteria, glutamate => heme (M00121)
